purine nucleobases degradation I (anaerobic) in Saccharina latissima
Subsystem of 16bestgem Saccharina latissima FEMALE, a genome-scale metabolic model of Saccharina latissima. It holds 3 reactions and 9 genes.

1. Guanine aminohydrolase (GUANINE-DEAMINASE-RXN)
   H+ + H2O + guanine -> ammonium + xanthine  (cytosol)
   Genes: (S_latissima_F_contig337_10063_1) or (S_latissima_F_contig1323_2452_1) or (S_latissima_F_contig358_10421_1)

2. 5,10-Methenyltetrahydrofolate 5-hydrolase(decyclizing) (METHENYLTHFCYCLOHYDRO-RXN)
   a 5,10-methenyltetrahydrofolate + H2O <-> an N10-formyltetrahydrofolate + H+  (cytosol)
   Genes: (S_latissima_F_contig464_12112_1) or (S_latissima_F_contig401_11154_1) or (S_latissima_F_contig176_4858_1) or (S_latissima_F_contig464_12112_1 and S_latissima_F_contig401_11154_1 and S_latissima_F_contig401_11155_1 and S_latissima_F_contig200_5989_1)

3. 10-Formyltetrahydrofolate amidohydrolase (FORMYLTHFDEFORMYL-RXN)
   an N10-formyltetrahydrofolate + H2O -> a tetrahydrofolate + formate + H+  (cytosol)
   Genes: S_latissima_F_contig6_13799_1